Pathway: Propanoate metabolism - Iocasia frigidifontis
KEGG pathway ifn00640
Organism: Iocasia frigidifontis (Prokaryotes > Bacteria > Clostridia > Iocasia)
Genes are placed on KEGG's reference pathway by orthology. The organism may not use every step.
Class: Metabolism > Carbohydrate metabolism

[Reactions]
- Propanoyl-CoA <=> Propenoyl-CoA. Electron-transferring flavoprotein + Propanoyl-CoA <=> Reduced electron-transferring flavoprotein + Propenoyl-CoA (R04432, EC 1.3.8.1). Catalysed by butyryl-CoA dehydrogenase: GM661_04880.
- (Z)-But-2-ene-1,2,3-tricarboxylate <=> (2S,3R)-3-Hydroxybutane-1,2,3-tricarboxylate. (2S,3R)-3-Hydroxybutane-1,2,3-tricarboxylate <=> (Z)-But-2-ene-1,2,3-tricarboxylate + H2O (R04425, EC 4.2.1.99). Catalysed by aconitate hydratase 2 / 2-methylisocitrate dehydratase: GM661_06935.
- Propanoyl-CoA <=> Propionyladenylate. Propionyladenylate + CoA <=> AMP + Propanoyl-CoA (R00926, EC 6.2.1.1). Catalysed by acetyl-CoA synthetase: GM661_08080.
- Propionyladenylate <=> Propanoate. ATP + Propanoate <=> Diphosphate + Propionyladenylate (R01354, EC 6.2.1.1). Catalysed by acetyl-CoA synthetase: GM661_08080.
- Propanoyl phosphate <=> Propanoyl-CoA. Propanoyl-CoA + Orthophosphate <=> Propanoyl phosphate + CoA (R00921, EC 2.3.1.8). Catalysed by phosphate acetyltransferase: GM661_09565; putative phosphotransacetylase: pduL (GM661_12950).
- Enzyme N6-(dihydrolipoyl)lysine => Enzyme N6-(lipoyl)lysine. Enzyme N6-(dihydrolipoyl)lysine + NAD+ <=> Enzyme N6-(lipoyl)lysine + NADH + H+ (R07618, EC 1.8.1.4). Catalysed by dihydrolipoyl dehydrogenase: lpdA (GM661_12095).
- Propanoate <=> Propanoyl phosphate. ATP + Propanoate <=> ADP + Propanoyl phosphate (R01353, EC 2.7.2.1). Catalysed by acetate kinase: GM661_09570, GM661_12900.
- beta-Alanine <=> 3-Oxopropanoate. beta-Alanine + 2-Oxoglutarate <=> 3-Oxopropanoate + L-Glutamate (R00908, EC 2.6.1.120). Catalysed by beta-alanine---2-oxoglutarate transaminase: GM661_07015.
- Acetyl-CoA => Malonyl-CoA. ATP + Acetyl-CoA + HCO3- <=> ADP + Orthophosphate + Malonyl-CoA (R00742, EC 6.4.1.2). Catalysed by acetyl-CoA carboxylase, biotin carboxylase subunit: accC (GM661_11400); acetyl-CoA carboxylase carboxyl transferase subunit alpha: GM661_13970; acetyl-CoA carboxylase carboxyl transferase subunit beta: GM661_13975; acetyl-CoA carboxylase biotin carboxyl carrier protein: accB (GM661_11405).
- 2-Hydroxybutanoic acid <=> 2-Oxobutanoate. 2-Hydroxybutanoic acid + NAD+ <=> 2-Oxobutanoate + NADH + H+ (R01000, EC 1.1.1.27). Catalysed by L-lactate dehydrogenase: GM661_03085.
- Glycerone phosphate => Methylglyoxal. Glycerone phosphate <=> Methylglyoxal + Orthophosphate (R01016, EC 4.2.3.3). Catalysed by methylglyoxal synthase: GM661_12475.
- Propane-1,2-diol => Propanal. Propane-1,2-diol <=> Propanal + H2O (R02376, EC 4.2.1.28). Catalysed by propanediol dehydratase large subunit: GM661_12985; propanediol dehydratase medium subunit: GM661_12980; propanediol dehydratase small subunit: GM661_12975.
- Propanal => Propanoyl-CoA. Propanal + NAD+ + CoA <=> Propanoyl-CoA + NADH + H+ (R09097, EC 1.2.1.87). Catalysed by propionaldehyde dehydrogenase: GM661_12920.
